Organism: Sedimentitalea arenosa. Proteins placed by automatic annotation (unreviewed entries).

Member: acyl phosphate:glycerol-3-phosphate acyltransferase (EC 2.3.1.275). Genes: plsY (JF290_06900, A0A8J7IPJ4)
  an acyl phosphate + sn-glycerol 3-phosphate = a 1-acyl-sn-glycero-3-phosphate + phosphate [RHEA:34075]
Member: phosphate acyltransferase (EC 2.3.1.274). Genes: plsX (JF290_16845, A0A8J7J3U5)
  a fatty acyl-[ACP] + phosphate = an acyl phosphate + holo-[ACP] [RHEA:42292]

Pathway: phospholipid metabolism (lipid metabolism) in Sedimentitalea arenosa.
